Organism: Setaria viridis
Source: MapMan bin assignment (PLAZA 5.0)

I (4):
LOC117839959, LOC117845580, LOC117853132, LOC117864470

II (2):
- LOC117836113 (3-oxoacyl-[acyl-carrier-protein] synthase II, chloroplastic)
- LOC117845265 (3-oxoacyl-[acyl-carrier-protein] synthase II, chloroplastic)

III (1):
LOC117864281

MapMan bin: Lipid metabolism > fatty acid biosynthesis > plastidial fatty acid synthase (ptFAS) system > ketoacyl-ACP synthase (ptKAS) activities
Identifier: 5.1.4.2
Parent bin: Lipid metabolism > fatty acid biosynthesis > plastidial fatty acid synthase (ptFAS) system
Child terms with annotated genes: Lipid metabolism > fatty acid biosynthesis > plastidial fatty acid synthase (ptFAS) system > ketoacyl-ACP synthase (ptKAS) activities > ketoacyl-ACP synthase I (4); Lipid metabolism > fatty acid biosynthesis > plastidial fatty acid synthase (ptFAS) system > ketoacyl-ACP synthase (ptKAS) activities > ketoacyl-ACP synthase II (2); Lipid metabolism > fatty acid biosynthesis > plastidial fatty acid synthase (ptFAS) system > ketoacyl-ACP synthase (ptKAS) activities > ketoacyl-ACP synthase III (1)
